# Autophagy - animal - Macaca fascicularis (crab-eating macaque)
KEGG pathway mcf04140
Organism: Macaca fascicularis (crab-eating macaque) (Eukaryotes > Animals > Mammals > Primates)
The steps and any description are KEGG's general ones. This genome's genes are matched to them by orthology.
Class: Cellular Processes > Transport and catabolism

Autophagy (or macroautophagy) is a cellular catabolic pathway involving in protein degradation, organelle turnover, and non-selective breakdown of cytoplasmic components, which is evolutionarily conserved among eukaryotes and exquisitely regulated. This progress initiates with production of the autophagosome, a double-membrane intracellular structure of reticular origin that engulfs cytoplasmic contents and ultimately fuses with lysosomes for cargo degradation. Autophagy is regulated in response to extra- or intracellular stress and signals such as starvation, growth factor deprivation and ER stress. Constitutive level of autophagy plays an important role in cellular homeostasis and maintains quality control of essential cellular components.

Interactions and regulation (reference wiring, genes placed by orthology):
  Key: -> activation, -| inhibition, => induced expression, =| repressed expression, --- binding, -+- dissociation, ..> indirect effect, -/- lost interaction, ... state change.
  the complex of IGF1R + INS -> IRS1/IRS2/IRS4
  the complex of IGF1R + INS -> HRAS group (HRAS, KRAS, NRAS, MRAS, RRAS, RRAS2) (indirect effect)
  IRS1/IRS2/IRS4 -> PIK3CA group (PIK3CA, PIK3CB, PIK3CD, PIK3R1, PIK3R2, PIK3R3)
  PIK3CA group -> Phosphatidylinositol-3,4,5-trisphosphate (phosphorylation)
  Phosphatidylinositol-3,4,5-trisphosphate -> PDPK1
  PDPK1 -> AKT2/AKT1/AKT3 (phosphorylation)
  AKT2/AKT1/AKT3 -| the complex of TSC2 + TSC1 (phosphorylation)
  the complex of TSC2 + TSC1 -| RHEB
  RHEB -> the complex of RPTOR + DEPTOR + MTOR + AKT1S1 + MLST8
  the complex of RPTOR + DEPTOR + MTOR + AKT1S1 + MLST8 -> IGBP1; RPS6KB1/RPS6KB2
  the complex of RPTOR + DEPTOR + MTOR + AKT1S1 + MLST8 -| ULK1/ULK2; ATG13 (phosphorylation)
  RPS6KB1/RPS6KB2 -| IRS1/IRS2/IRS4 (indirect effect)
  IGBP1 -> PPP2CA/PPP2CB
  PPP2CA/PPP2CB -| ULK1/ULK2 (dephosphorylation)
  ULK1/ULK2 -> ATG2B/ATG2A; RB1CC1; ATG13; BECN1/BECN2; AMBRA1; SMCR8 (phosphorylation)
  ULK1/ULK2 -> ATG14
  ULK1/ULK2 --- ATG101
  ATG13 -> ATG9A/ATG9B; ATG14; VMP1
  ATG13 --- RB1CC1; ATG101
  RB1CC1 -> ATG16L1/ATG16L2
  VMP1 -> BECN1/BECN2
  BECN1/BECN2 -> NRBF2; PIK3C3
  NRBF2 -> PIK3C3
  PIK3C3 -> 1-Phosphatidyl-D-myo-inositol (phosphorylation)
  ATG14 -> NRBF2
  ATG14 --- BECN1/BECN2
  ATG2B/ATG2A --- WIPI2 group (WIPI2, WIPI1, WDR45, WDR45B)
  WIPI2 group -> ATG16L1/ATG16L2
  AMBRA1 -> BECN1/BECN2 (phosphorylation)
  AMBRA1 -> TRAF6
  TRAF6 -> ULK1/ULK2 (ubiquitination)
  HRAS group -> PDPK1 (indirect effect)
  HRAS group -> RAF1
  RAF1 -> MAP2K1/MAP2K2 (phosphorylation)
  MAP2K1/MAP2K2 -> MAPK3/MAPK1 (phosphorylation)
  MAPK3/MAPK1 -> the complex of TSC2 + TSC1 (phosphorylation)
  PTEN -| Phosphatidylinositol-3,4,5-trisphosphate (dephosphorylation)
  DEPTOR -| MTOR
  the complex of TBK1 + TANK -> SMCR8 (phosphorylation)
  the complex of C9orf72 + WDR41 + SMCR8 -> RAB8A/RAB39B
  RAB8A/RAB39B --- GDP
  RAB8A/RAB39B --- GTP
  RAB8A/RAB39B -> SQSTM1
  RAB1A/102128653 [RAB1A] -> C9orf72
  C9orf72 --- ULK1/ULK2; ATG13; RB1CC1
  HIF1A -> DDIT4; BNIP3 (indirect effect)
  BNIP3 -| RHEB; the complex of BCL2 + BCL2L1
  the complex of BCL2 + BCL2L1 -| BECN1/BECN2
  DDIT4 -> the complex of TSC2 + TSC1
  PRKCD -> MAPK9/MAPK10/MAPK8
  MAPK9/MAPK10/MAPK8 -| the complex of BCL2 + BCL2L1 (phosphorylation)
  the complex of RRAGA/RRAGB + RRAGD/RRAGC -> the complex of RPTOR + DEPTOR + MTOR + AKT1S1 + MLST8
  MLST8 --- MTOR
  CAMKK2 -> PRKAA2/PRKAA1 (phosphorylation)
  PRKAA2/PRKAA1 -> the complex of TSC2 + TSC1 (phosphorylation)
  PRKAA2/PRKAA1 -| RPTOR (phosphorylation)
  RPTOR --- MTOR
  MAP3K7 -> PRKAA2/PRKAA1 (phosphorylation)
  PRKACB/PRKACG/PRKACA -| PRKAA2/PRKAA1; ULK1/ULK2; ATG13; GABARAPL1 group (GABARAPL1, GABARAPL2, GABARAP, MAP1LC3B, MAP1LC3A, MAP1LC3C, 102133082 [MAP1LC], 102146106 [MAP1LC]) (phosphorylation)
  PRKACB/PRKACG/PRKACA -> AKT1S1 (phosphorylation)
  AKT1S1 -| MTOR; RPTOR
  ITPR1 -| BECN1/BECN2
  TP53INP2 -> VMP1; GABARAPL1 group
  STX17 -> ATG14
  SUPT20H/102118084 [SUPT20H]/102118453 [SUPT20H] -> ATG9A/ATG9B
  SH3GLB1 -> UVRAG; ATG9A/ATG9B
  UVRAG -| ATG14 (indirect effect)
  UVRAG -> RUBCN; BECN1/BECN2
  RUBCN -| PIK3C3 (indirect effect)
  PRAP1 -> STK11 (indirect effect)
  STK11 -> PRKAA2/PRKAA1 (phosphorylation)
  ERN1 -> MAPK9/MAPK10/MAPK8 (indirect effect)
  EIF2AK3 phosphorylates EIF2S1
  EIF2AK4 phosphorylates EIF2S1
  DAPK1/DAPK2/DAPK3 -> BECN1/BECN2 (phosphorylation)
  BAD -| the complex of BCL2 + BCL2L1
  HMGB1/102142094 [HMGB1] -> BECN1/BECN2
  PIK3R4 -> PIK3C3
  MTMR3/MTMR4 -| 1-Phosphatidyl-1D-myo-inositol 3-phosphate (dephosphorylation)
  1-Phosphatidyl-1D-myo-inositol 3-phosphate -> WIPI2 group; ZFYVE1
  MTMR14 -| 1-Phosphatidyl-1D-myo-inositol 3-phosphate (dephosphorylation)
  ATG7 -> ATG12; GABARAPL1 group
  ATG12 --- ATG5
  ATG10 -> ATG12
  ATG16L1/ATG16L2 --- the complex of ATG5 + ATG12
  RAB33B -> ATG16L1/ATG16L2
  the complex of ATG12 + ATG5 + ATG16L1/ATG16L2 -> ATG3
  the complex of ATG12 + ATG5 + ATG16L1/ATG16L2 -> GABARAPL1 group (indirect effect)
  ATG3 -> GABARAPL1 group
  PRKCQ -> GABARAPL1 group (indirect effect)
  ATG4C group (ATG4C, ATG4D, ATG4B, ATG4A) -> GABARAPL1 group
  CFLAR -| ATG3
  Phosphatidylethanolamine --- GABARAPL1 group
  GABARAPL1 group --- SQSTM1 group (SQSTM1, NBR1, OPTN, CALCOCO2, TAX1BP1, WDFY3)
  SQSTM1 group --- UBA52 group (UBA52, RPS27A, UBB, UBC, 102115834 [RP-L40e], 102136294 [RP-L40e], 102146316 [RP-L40e], 101864869 [RP-S27Ae], 102123991 [RP-S27Ae], 102141400 [RP-S27Ae], 123569875 [RP-S27Ae], 102143522 [UBB_C])
  STX17 --- SNAP29
  SNAP29 --- VAMP8
  YKT6 --- SNAP29
  SNAP29 --- STX7
  GABARAPL1 group --- EPG5; PLEKHM1; VPS11 group (VPS11, VPS16, VPS18, VPS33A, VPS39, VPS41); BIRC6; GORASP2/GORASP1
  EPG5 --- RAB7A/RAB7B
  GORASP2/GORASP1 --- LAMP1/LAMP2
  VPS11 group --- RAB7A/RAB7B
  PLEKHM1 --- RAB7A/RAB7B

Genes:
  101864869: ubiquitin-40S ribosomal protein S27a [K02977]
  PPP2CA (101864925): serine/threonine-protein phosphatase 2A catalytic subunit alpha isoform isoform X3 [K04382; EC 3.1.3.16]
  GABARAPL1 (101864971): gamma-aminobutyric acid receptor-associated protein-like 1 [K08341]
  HMGB1 (101865000): high mobility group protein B1 [K10802]
  CTSB (101865017): cathepsin B [K01363; EC 3.4.22.1]
  RRAGA (101865186): ras-related GTP-binding protein A [K16185]
  RRAGB (101865293): ras-related GTP-binding protein B isoform X1 [K16185]
  MRAS (101865297): ras-related protein M-Ras isoform X1 [K07831]
  ITPR1 (101865389): inositol 1,4,5-trisphosphate-gated calcium channel ITPR1 isoform X2 [K04958]
  RUBCN (101865638): run domain Beclin-1-interacting and cysteine-rich domain-containing protein isoform X1 [K19330]
  CALCOCO2 (101865725): calcium-binding and coiled-coil domain-containing protein 2 isoform X1 [K21348]
  WIPI2 (101865895): WD repeat domain phosphoinositide-interacting protein 2 isoform X1 [K17908]
  ATG13 (101865971): autophagy-related protein 13 isoform X1 [K08331]
  HIF1A (101866092): hypoxia-inducible factor 1-alpha [K08268]
  WDR45 (101866238): WD repeat domain phosphoinositide-interacting protein 4 isoform X1 [K22991]
  PIK3R1 (101866246): phosphatidylinositol 3-kinase regulatory subunit alpha isoform X2 [K02649]
  UBA52 (101866252): ubiquitin-ribosomal protein eL40 fusion protein [K02927]
  CAMKK2 (101866264): calcium/calmodulin-dependent protein kinase kinase 2 isoform X2 [K07359; EC 2.7.11.17]
  RB1CC1 (101866278): RB1-inducible coiled-coil protein 1 isoform X1 [K17589]
  PDPK1 (101866379): 3-phosphoinositide-dependent protein kinase 1 isoform X1 [K06276; EC 2.7.11.1]
  SUPT20H (101866501): transcription factor SPT20 homolog isoform X1 [K21245]
  VMP1 (101866640): vacuole membrane protein 1 isoform X1 [K21248]
  DDIT4 (101866790): DNA damage-inducible transcript 4 protein [K08270]
  PTEN (101867036): phosphatidylinositol 3,4,5-trisphosphate 3-phosphatase and dual-specificity protein phosphatase PTEN [K01110; EC 3.1.3.16, 3.1.3.48, 3.1.3.67]
  CFLAR (101867183): CASP8 and FADD-like apoptosis regulator isoform X1 [K04724]
  LAMP1 (101867227): lysosome-associated membrane glycoprotein 1 isoform X1 [K06528]
  BECN1 (101867267): beclin-1 isoform X4 [K08334]
  STX7 (101867315): syntaxin-7 [K08488]
  ZFYVE1 (101925090): zinc finger FYVE domain-containing protein 1 [K17603]
  ATG4C (101925212): cysteine protease ATG4C isoform X1 [K08342; EC 3.4.22.-]
  MAP1LC3B (101925226): microtubule-associated protein 1 light chain 3 beta isoform X2 [K10435]
  EIF2S1 (101925386): eukaryotic translation initiation factor 2 subunit 1 [K03237]
  RPS6KB1 (101925564): ribosomal protein S6 kinase beta-1 isoform X2 [K04688; EC 2.7.11.1]
  GABARAPL2 (101925587): gamma-aminobutyric acid receptor-associated protein-like 2 isoform X3 [K08341]
  TAX1BP1 (101925628): tax1-binding protein 1 isoform X2 [K21347]
  ULK2 (101925926): serine/threonine-protein kinase ULK2 isoform X1 [K08269; EC 2.7.11.1]
  AMBRA1 (101925989): activating molecule in BECN1-regulated autophagy protein 1 isoform X1 [K17985]
  WDR41 (101926151): WD repeat-containing protein 41 isoform X1 [K23610]
  ATG7 (101926188): ubiquitin-like modifier-activating enzyme ATG7 isoform X1 [K08337]
  ATG16L2 (101926216): protein Atg16l2 isoform X3 [K20868]
  ATG4D (101926219): cysteine protease ATG4D isoform X1 [K08342; EC 3.4.22.-]
  VPS18 (101926226): vacuolar protein sorting-associated protein 18 homolog isoform X1 [K20181]
  ATG12 (101926388): LOW QUALITY PROTEIN: ubiquitin-like protein ATG12 [K08336]
  PRKACB (101926461): cAMP-dependent protein kinase catalytic subunit beta isoform X3 [K04345; EC 2.7.11.11]
  SH3GLB1 (101926561): endophilin-B1 isoform X1 [K11248]
  ATG10 (101926563): ubiquitin-like-conjugating enzyme ATG10 isoform X3 [K17888]
  STX17 (101926569): syntaxin-17 isoform X1 [K08491]
  VPS33A (101926604): vacuolar protein sorting-associated protein 33A isoform X2 [K20182]
  MAP1LC3A (101926715): microtubule-associated protein 1 light chain 3 alpha isoform X2 [K10435]
  GORASP2 (101926731): Golgi reassembly-stacking protein 2 [K26797]
  UBB (101926775): polyubiquitin-B [K08770]
  DAPK1 (102114785): death-associated protein kinase 1 isoform X2 [K08803; EC 2.7.11.1]
  WDFY3 (102114866): WD repeat and FYVE domain-containing protein 3 isoform X1 [K22262]
  C9orf72 (102114909): guanine nucleotide exchange factor C9orf72 homolog isoform X1 [K23609]
  BECN2 (102115402): beclin-2 [K08334]
  ATG101 (102115595): autophagy-related protein 101 isoform X1 [K19730]
  ATG4B (102115766): cysteine protease ATG4B isoform X1 [K08342; EC 3.4.22.-]
  VAMP8 (102115772): vesicle-associated membrane protein 8 [K08512]
  102115834: ubiquitin-ribosomal protein eL40 fusion protein-like [K02927]
  ERN1 (102116193): serine/threonine-protein kinase/endoribonuclease IRE1 isoform X3 [K08852; EC 2.7.11.1, 3.1.26.-]
  RPTOR (102116460): regulatory-associated protein of mTOR isoform X1 [K07204]
  CTSL (102116556): procathepsin L [K01365; EC 3.4.22.15]
  ATG14 (102116936): beclin 1-associated autophagy-related key regulator [K17889]
  BNIP3 (102116967): BCL2/adenovirus E1B 19 kDa protein-interacting protein 3 [K15464]
  MAPK3 (102116996): mitogen-activated protein kinase 3 isoform X1 [K04371; EC 2.7.11.24]
  ATG16L1 (102117153): autophagy-related protein 16-1 isoform X1 [K17890]
  EIF2AK3 (102117377): eukaryotic translation initiation factor 2-alpha kinase 3 isoform X1 [K08860; EC 2.7.11.1]
  PRKACG (102117414): cAMP-dependent protein kinase catalytic subunit gamma [K04345; EC 2.7.11.11]
  IRS1 (102117978): insulin receptor substrate 1 [K16172]
  NBR1 (102118025): next to BRCA1 gene 1 protein isoform X1 [K17987]
  102118084: transcription factor SPT20 homolog [K21245]
  WIPI1 (102118159): WD repeat domain phosphoinositide-interacting protein 1 [K17908]
  102118453: transcription factor SPT20 homolog [K21245]
  MAPK9 (102118497): mitogen-activated protein kinase 9 isoform X1 [K04440; EC 2.7.11.24]
  RAB1A (102118605): ras-related protein Rab-1A isoform X1 [K07874]
  HRAS (102118744): GTPase HRas [K02833]
  LAMP2 (102119735): lysosome-associated membrane glycoprotein 2 isoform X1 [K06528]
  MAPK10 (102121272): mitogen-activated protein kinase 10 isoform X1 [K04440; EC 2.7.11.24]
  RRAGD (102121350): ras-related GTP-binding protein D isoform X2 [K16186]
  BAD (102121921): bcl2-associated agonist of cell death [K02158]
  SMCR8 (102121961): guanine nucleotide exchange protein SMCR8 [K23611]
  IRS2 (102122241): insulin receptor substrate 2 [K07187]
  SNAP29 (102122257): synaptosomal-associated protein 29 [K08509]
  OPTN (102122718): optineurin isoform X3 [K19946]
  PIK3CA (102122725): phosphatidylinositol 4,5-bisphosphate 3-kinase catalytic subunit alpha isoform isoform X1 [K00922; EC 2.7.1.153]
  TP53INP2 (102123504): tumor protein p53-inducible nuclear protein 2 isoform X1 [K21247]
  ATG4A (102123792): cysteine protease ATG4A isoform X1 [K08342; EC 3.4.22.-]
  102123991: ubiquitin-40S ribosomal protein S27a-like [K02977]
  TSC1 (102124229): hamartin isoform X1 [K07206]
  DEPTOR (102124257): DEP domain-containing mTOR-interacting protein isoform X1 [K20402]
  PIK3R2 (102124804): phosphatidylinositol 3-kinase regulatory subunit beta [K02649]
  EPG5 (102125180): ectopic P granules protein 5 homolog isoform X1 [K23883]
  RAF1 (102125312): RAF proto-oncogene serine/threonine-protein kinase isoform X1 [K04366; EC 2.7.11.1]
  PRKCQ (102125438): protein kinase C theta type isoform X1 [K18052; EC 2.7.11.13]
  CTSD (102125635): cathepsin D isoform X2 [K01379; EC 3.4.23.5]
  GORASP1 (102125810): Golgi reassembly-stacking protein 1 isoform X1 [K26797]
  ATG5 (102125971): autophagy protein 5 isoform X1 [K08339]
  ATG2B (102126180): autophagy-related protein 2 homolog B isoform X1 [K17906]
  MAPK8 (102126339): mitogen-activated protein kinase 8 isoform X2 [K04440; EC 2.7.11.24]
  VPS16 (102126359): vacuolar protein sorting-associated protein 16 homolog isoform X2 [K20180]
  VPS41 (102126362): vacuolar protein sorting-associated protein 41 homolog isoform X1 [K20184]
  YKT6 (102126623): synaptobrevin homolog YKT6 isoform X1 [K08516]
  VPS11 (102126928): vacuolar protein sorting-associated protein 11 homolog isoform X4 [K20179]
  RHEB (102127243): GTP-binding protein Rheb isoform X1 [K07208]
  TANK (102128025): TRAF family member-associated NF-kappa-B activator isoform X1 [K12650]
  MTOR (102128371): serine/threonine-protein kinase mTOR isoform X1 [K07203; EC 2.7.11.1]
  TRAF6 (102128596): TNF receptor-associated factor 6 [K03175; EC 2.3.2.27]
  102128653: LOW QUALITY PROTEIN: ras-related protein Rab-1A-like [K07874]
  IRS4 (102128819): insulin receptor substrate 4 [K17446]
  UVRAG (102129478): UV radiation resistance-associated gene protein isoform X1 [K21249]
  IGBP1 (102129949): immunoglobulin-binding protein 1 isoform X1 [K17606]
  IGF1R (102130142): insulin-like growth factor 1 receptor isoform X1 [K05087; EC 2.7.10.1]
  WDR45B (102130696): WD repeat domain phosphoinositide-interacting protein 3 isoform X1 [K22991]
  MTMR3 (102130837): phosphatidylinositol-3,5-bisphosphate 3-phosphatase MTMR3 isoform X18 [K18082; EC 3.1.3.48, 3.1.3.64, 3.1.3.95]
  ATG2A (102131140): autophagy-related protein 2 homolog A isoform X2 [K17906]
  KRAS (102131483): GTPase KRas isoform X1 [K07827]
  RAB39B (102131511): ras-related protein Rab-39B [K07925]
  PRAP1 (102131596): proline-rich acidic protein 1 isoform X1 [K21250]
  RRAS (102131991): ras-related protein R-Ras [K07829]
  EIF2AK4 (102132060): eIF-2-alpha kinase GCN2 isoform X1 [K16196; EC 2.7.11.1]
  AKT2 (102132744): RAC-beta serine/threonine-protein kinase isoform X1 [K04456; EC 2.7.11.1]
  102133082: microtubule-associated proteins 1A/1B light chain 3B-like [K10435]
  INS (102133184): insulin [K04526]
  DAPK2 (102133584): death-associated protein kinase 2 isoform X1 [K08803; EC 2.7.11.1]
  MTMR4 (102134403): phosphatidylinositol-3,5-bisphosphate 3-phosphatase MTMR4 isoform X1 [K18082; EC 3.1.3.48, 3.1.3.64, 3.1.3.95]
  RPS6KB2 (102134845): ribosomal protein S6 kinase beta-2 isoform X1 [K04688; EC 2.7.11.1]
  PRKCD (102136158): protein kinase C delta type [K06068; EC 2.7.11.13]
  PIK3C3 (102136293): phosphatidylinositol 3-kinase catalytic subunit type 3 isoform X1 [K00914; EC 2.7.1.137]
  102136294: ubiquitin-ribosomal protein eL40 fusion protein-like [K02927]
  PIK3R3 (102137291): phosphatidylinositol 3-kinase regulatory subunit gamma isoform X1 [K02649]
  RAB33B (102137638): ras-related protein Rab-33B [K07920]
  RAB7B (102137760): ras-related protein Rab-7b isoform X3 [K07898]
  NRAS (102137913): GTPase NRas [K07828]
  PPP2CB (102137928): serine/threonine-protein phosphatase 2A catalytic subunit beta isoform isoform X1 [K04382; EC 3.1.3.16]
  BCL2 (102138212): apoptosis regulator Bcl-2 [K02161]
  DAPK3 (102138834): death-associated protein kinase 3 isoform X1 [K08803; EC 2.7.11.1]
  RAB8A (102139595): ras-related protein Rab-8A [K07901]
  AKT1S1 (102139860): proline-rich AKT1 substrate 1 isoform X1 [K16184]
  BCL2L1 (102140222): bcl-2-like protein 1 isoform X1 [K04570]
  PIK3R4 (102140446): phosphoinositide 3-kinase regulatory subunit 4 isoform X1 [K08333; EC 2.7.11.1]
  MAP3K7 (102140498): mitogen-activated protein kinase kinase kinase 7 isoform X1 [K04427; EC 2.7.11.25]
  TSC2 (102140628): tuberin isoform X1 [K07207]
  BIRC6 (102140795): dual E2 ubiquitin-conjugating enzyme/E3 ubiquitin-protein ligase BIRC6 isoform X16 [K10586; EC 2.3.2.23]
  MAP2K2 (102140855): dual specificity mitogen-activated protein kinase kinase 2 isoform X1 [K04369; EC 2.7.12.2]
  ULK1 (102141167): serine/threonine-protein kinase ULK1 isoform X4 [K21357; EC 2.7.11.1]
  MAP2K1 (102141214): dual specificity mitogen-activated protein kinase kinase 1 isoform X1 [K04368; EC 2.7.12.2]
  102141400: ubiquitin-40S ribosomal protein S27a-like [K02977]
  PIK3CB (102142026): phosphatidylinositol 4,5-bisphosphate 3-kinase catalytic subunit beta isoform [K00922; EC 2.7.1.153]
  102142094: high mobility group protein B1-like [K10802]
  AKT1 (102142406): RAC-alpha serine/threonine-protein kinase [K04456; EC 2.7.11.1]
  PRKACA (102142443): cAMP-dependent protein kinase catalytic subunit alpha [K04345; EC 2.7.11.11]
  RPS27A (102142514): ubiquitin-ribosomal protein eS31 fusion protein [K02977]
  UBC (102143130): polyubiquitin-C [K08770]
  RRAS2 (102143296): ras-related protein R-Ras2 isoform X1 [K07830]
  PIK3CD (102143464): phosphatidylinositol 4,5-bisphosphate 3-kinase catalytic subunit delta isoform isoform X1 [K00922; EC 2.7.1.153]
  RAB7A (102143515): ras-related protein Rab-7a [K07897; EC 3.6.5.2]
  102143522: ubiquitin B/C [K08770]
  ATG9A (102143533): autophagy-related protein 9A isoform X1 [K17907]
  MTMR14 (102143610): phosphatidylinositol-3,5-bisphosphate 3-phosphatase MTMR14 isoform X1 [K18086; EC 3.1.3.64, 3.1.3.95]
  ATG3 (102143613): ubiquitin-like-conjugating enzyme ATG3 isoform X1 [K08343]
  STK11 (102143615): serine/threonine-protein kinase STK11 isoform X1 [K07298; EC 2.7.11.1]
  PRKAA2 (102143726): 5'-AMP-activated protein kinase catalytic subunit alpha-2 isoform X1 [K07198; EC 2.7.11.31]
  AKT3 (102144461): RAC-gamma serine/threonine-protein kinase isoform X4 [K04456; EC 2.7.11.1]
  PRKAA1 (102144683): 5'-AMP-activated protein kinase catalytic subunit alpha-1 isoform X1 [K07198; EC 2.7.11.31]
  TBK1 (102144774): serine/threonine-protein kinase TBK1 isoform X1 [K05410; EC 2.7.11.10]
  SQSTM1 (102144942): sequestosome-1 isoform X1 [K14381]
  MAPK1 (102145011): mitogen-activated protein kinase 1 [K04371; EC 2.7.11.24]
  GABARAP (102145217): gamma-aminobutyric acid receptor-associated protein [K08341]
  ATG9B (102145270): autophagy-related protein 9B [K17907]
  NRBF2 (102145866): nuclear receptor-binding factor 2 isoform X1 [K21246]
  102146106: microtubule-associated proteins 1A/1B light chain 3C [K10435]
  102146316: ubiquitin-ribosomal protein eL40 fusion protein-like [K02927]
  RRAGC (102146355): ras-related GTP-binding protein C isoform X1 [K16186]
  VPS39 (102146451): vam6/Vps39-like protein isoform X1 [K20183]
  MLST8 (102147013): target of rapamycin complex subunit LST8 [K08266]
  PLEKHM1 (102147089): pleckstrin homology domain-containing family M member 1 isoform X1 [K23282]
  MAP1LC3C (102147181): microtubule-associated protein 1 light chain 3 gamma [K10435]
  123569875: ubiquitin-ribosomal protein eS31 fusion protein-like isoform X1 [K02977]

Compounds on the reference map, across all species:
GDP; GTP; Phosphatidylethanolamine; 1-Phosphatidyl-D-myo-inositol; 1-Phosphatidyl-1D-myo-inositol 3-phosphate; Phosphatidylinositol-3,4,5-trisphosphate

Related pathways:
  MAPK signaling pathway; Protein processing in endoplasmic reticulum; Lysosome; mTOR signaling pathway; AMPK signaling pathway; Insulin signaling pathway

References:
  Meijer AJ and Codogno P. Regulation and role of autophagy in mammalian cells. Int J Biochem Cell Biol 36:2445-62 (2004) doi:10.1016/j.biocel.2004.02.002
  Deretic V. Autophagy in innate and adaptive immunity. Trends Immunol 26:523-8 (2005) doi:10.1016/j.it.2005.08.003
  Levine B and Yuan J. Autophagy in cell death: an innocent convict? J Clin Invest 115:2679-88 (2005) doi:10.1172/JCI26390
  Tanida I et al. LC3 conjugation system in mammalian autophagy. Int J Biochem Cell Biol 36:2503-18 (2004) doi:10.1016/j.biocel.2004.05.009
  Lum JJ et al. Autophagy in metazoans: cell survival in the land of plenty. Nat Rev Mol Cell Biol 6:439-48 (2005) doi:10.1038/nrm1660
  Reggiori F and Klionsky DJ. Autophagosomes: biogenesis from scratch? Curr Opin Cell Biol 17:415-22 (2005) doi:10.1016/j.ceb.2005.06.007
  Klionsky DJ and Emr SD. Autophagy as a regulated pathway of cellular degradation. Science 290:1717-21 (2000) doi:10.1126/science.290.5497.1717
  Bechet D et al. Lysosomal proteolysis in skeletal muscle. Int J Biochem Cell Biol 37:2098-114 (2005) doi:10.1016/j.biocel.2005.02.029
  He C and Klionsky DJ. Regulation mechanisms and signaling pathways of autophagy. Annu Rev Genet 43:67-93 (2009) doi:10.1146/annurev-genet-102808-114910
  Yang Z and Klionsky DJ. An overview of the molecular mechanism of autophagy. Curr Top Microbiol Immunol 335:1-32 (2009) doi:10.1007/978-3-642-00302-8_1
  Yang Z and Klionsky DJ. Mammalian autophagy: core molecular machinery and signaling regulation. Curr Opin Cell Biol 22:124-31 (2010) doi:10.1016/j.ceb.2009.11.014
  Chen Y and Klionsky DJ. The regulation of autophagy - unanswered questions. J Cell Sci 124:161-70 (2011) doi:10.1242/jcs.064576
  Mizushima N et al. The role of Atg proteins in autophagosome formation. Annu Rev Cell Dev Biol 27:107-32 (2011) doi:10.1146/annurev-cellbio-092910-154005
  Russell RC et al. Autophagy regulation by nutrient signaling. Cell Res 24:42-57 (2014) doi:10.1038/cr.2013.166
  Noda NN and Fujioka Y. Atg1 family kinases in autophagy initiation. Cell Mol Life Sci 72:3083-96 (2015) doi:10.1007/s00018-015-1917-z
